# Acarbose and validamycin biosynthesis - Pengzhenrongella phosphoraccumulans
KEGG pathway pphp00525
Organism: Pengzhenrongella phosphoraccumulans (Prokaryotes > Bacteria > Actinomycetota > Pengzhenrongella)
Derived from the reference map by orthology, which does not show that the pathway is active here.
Class: Metabolism > Biosynthesis of other secondary metabolites

Reactions:
  Acarbose => Acarbose 7IV-phosphate. ATP + Acarbose <=> ADP + Acarbose 7IV-phosphate (R11184, EC 2.7.1.187). Catalysed by acarbose 7IV-phosphotransferase: VTA80_03390.
  D-Glucose 1-phosphate => dTDP-glucose. dTTP + D-Glucose 1-phosphate <=> Diphosphate + dTDP-glucose (R02328, EC 2.7.7.24). Catalysed by glucose-1-phosphate thymidylyltransferase: rfbA (VTA80_14290), rfbA (VTA80_14335).
  dTDP-glucose => dTDP-4-oxo-6-deoxy-D-glucose. dTDP-glucose <=> dTDP-4-oxo-6-deoxy-D-glucose + H2O (R06513, EC 4.2.1.46). Catalysed by dTDP-glucose 4,6-dehydratase: rfbB (VTA80_14100).
